Organism: Paenibacillus lutimineralis. Proteins placed by automatic annotation (unreviewed entries).

Sub-pathway: dUMP from dCTP (dUTP route)
Step 2 of 2: dUTP diphosphatase (EC 3.6.1.23). Genes: dut (EI981_17540, A0A3Q9IA80)
  dUTP + H2O = dUMP + diphosphate + H(+) [RHEA:10248]

Pathway: dUMP biosynthesis (pyrimidine metabolism) in Paenibacillus lutimineralis.
